# Hedgehog signaling pathway - fly - Alosa sapidissima (American shad)
KEGG pathway asad04341
Organism: Alosa sapidissima (American shad) (Eukaryotes > Animals > Fishes > other Teleostei)
The steps and any description are KEGG's general ones. This genome's genes are matched to them by orthology.
Class: Environmental Information Processing > Signal transduction

## Interactions and regulation (reference wiring, genes placed by orthology)
- ptch1 inhibits smo.
- smurf1/smurf2/121718176 [SMURF] activates ptch1.
- stk36 inhibits sufu.
- grk5/grk5l/grk4 activates smo by phosphorylation.
- prkacba group (prkacba, prkacaa, prkacbb, prkacab) activates smo by phosphorylation.
- csnk1a1 group (csnk1a1, csnk1g2b, csnk1g1, csnk1e, 121677905 [CSNK1G]) activates smo by phosphorylation.

## Genes
- 121698716: glycogen synthase kinase-3 beta-like [K03083; EC 2.7.11.26]
- skp1 (121708546): S-phase kinase-associated protein 1 [K03094]
- 121721083: S-phase kinase-associated protein 1 [K03094]
- cul1b (121688639): cullin 1 [K03347]
- cul1a (121718047): cullin 1 [K03347]
- fbxw11a (121695075): F-box and WD-40 domain protein 1/11 [K03362]
- 121709529: F-box and WD-40 domain protein 1/11 [K03362]
- rbx1 (121706332): (RefSeq) E3 ubiquitin-protein ligase RBX1 [K03868; EC 2.3.2.32]
- cul3b (121684220): cullin 3 [K03869]
- 121715915: cullin 3 [K03869]
- prkacba (121677747): (RefSeq) protein kinase, cAMP-dependent, catalytic, beta a isoform X1 [K04345; EC 2.7.11.11]
- prkacaa (121706083): (RefSeq) protein kinase, cAMP-dependent, catalytic, alpha, genome duplicate a [K04345; EC 2.7.11.11]
- prkacbb (121711171): (RefSeq) protein kinase, cAMP-dependent, catalytic, beta b isoform X1 [K04345; EC 2.7.11.11]
- prkacab (121719535): (RefSeq) cAMP-dependent protein kinase catalytic subunit alpha [K04345; EC 2.7.11.11]
- smurf1 (121705270): (RefSeq) E3 ubiquitin-protein ligase SMURF1 isoform X1 [K04678; EC 2.3.2.26]
- smurf2 (121706192): (RefSeq) E3 ubiquitin-protein ligase SMURF2 [K04678; EC 2.3.2.26]
- 121718176: LOW QUALITY PROTEIN: E3 ubiquitin-protein ligase SMURF2-like [K04678; EC 2.3.2.26]
- ptch1 (121690027): patched 1 [K06225]
- smo (121697499): smoothened [K06226]
- stk36 (121709605): (RefSeq) serine\/threonine-protein kinase 36 [K06228; EC 2.7.11.1]
- sufu (121685873): suppressor of fused [K06229]
- grk5 (121698658): (RefSeq) G protein-coupled receptor kinase 5 isoform X1 [K08291; EC 2.7.11.16]
- grk5l (121715338): (RefSeq) G protein-coupled receptor kinase 5 isoform X1 [K08291; EC 2.7.11.16]
- grk4 (121715567): (RefSeq) G protein-coupled receptor kinase 4 isoform X1 [K08291; EC 2.7.11.16]
- csnk1a1 (121694854): (RefSeq) casein kinase I isoform X1 [K08957; EC 2.7.11.1]
- csnk1g2b (121677570): (RefSeq) casein kinase I isoform X1 [K08958; EC 2.7.11.1]
- 121677905: casein kinase I-like isoform X1 [K08958; EC 2.7.11.1]
- csnk1g1 (121682020): (RefSeq) casein kinase I isoform X1 [K08958; EC 2.7.11.1]
- csnk1e (121705775): (RefSeq) casein kinase I [K08960; EC 2.7.11.1]
- en2a (121688025): homeobox protein engrailed [K09319]
- en2b (121693990): homeobox protein engrailed [K09319]
- en1a (121698565): homeobox protein engrailed [K09319]
- spopla (121696872): speckle-type POZ protein [K10523]
- spoplb (121699002): speckle-type POZ protein [K10523]
- 121704565: speckle-type POZ protein [K10523]
- disp1 (121711689): protein dispatched 1 [K24680]
